DTDP-L-rhamnose biosynthesis in Litoreibacter halocynthiae

Class: Carbohydrate biosynthesis. Proteins placed by automatic annotation (unreviewed entries).

Member: dTDP-4-dehydrorhamnose 3,5-epimerase (EC 5.1.3.13). Genes: BDE40_3330 (A0A4R7LCA6), BDE40_2901 (A0A4R7LFK5)
  dTDP-4-dehydro-6-deoxy-alpha-D-glucose = dTDP-4-dehydro-beta-L-rhamnose [RHEA:16969]
Member: dTDP-4-dehydrorhamnose reductase (EC 1.1.1.133). Genes: BDE40_3328 (A0A4V6Q380)
  dTDP-beta-L-rhamnose + NADP(+) = dTDP-4-dehydro-beta-L-rhamnose + NADPH + H(+) [RHEA:21796]
